# Stk4
Organism: Rattus norvegicus (translated from human by orthology)
Modification: phosphorylation
Evidence: text mining, prediction, high-throughput screens or automatic expansion of pathway diagrams; not curated as such by hand; the effect may be indirect

Proteins and sites reported downstream:
1. Eif4b: Ser442 [PhosphoNetworks]
2. Eif4e: Thr55 [REACH]
3. Per1: Thr646 [PhosphoNetworks]
4. Prkca: Ser226 [Sparser; PMID 26414765]
5. Vasp: Ser154 [Sparser; PMID 29459865]
6. Yap1: Ser127 [REACH; PMID 33568044]; Ser363 [REACH; PMID 33568044]; Ser398 [REACH; PMID 33568044]